Pathway: Glyoxylate and dicarboxylate metabolism - Luidia clathrata (European starfish)
KEGG pathway arun00630
Organism: Luidia clathrata (European starfish) (Eukaryotes > Animals > other Deuterostomes > Echinoderms)
The steps and any description are KEGG's general ones. This genome's genes are matched to them by orthology.
Class: Metabolism > Carbohydrate metabolism

## Propanoyl-CoA metabolism, propanoyl-CoA => succinyl-CoA (module M00741, complete in this genome)
1. Propanoyl-CoA => (S)-Methylmalonyl-CoA. ATP + Propanoyl-CoA + HCO3- <=> ADP + Orthophosphate + (S)-Methylmalonyl-CoA (R01859, EC 6.4.1.3). Catalysed by propionyl-CoA carboxylase alpha subunit: 117298378; propionyl-CoA carboxylase beta subunit: 117298342.
2. (S)-Methylmalonyl-CoA => (R)-Methylmalonyl-CoA. (R)-Methylmalonyl-CoA <=> (S)-Methylmalonyl-CoA (R02765, EC 5.1.99.1). Catalysed by methylmalonyl-CoA/ethylmalonyl-CoA epimerase: 117295441.
3. (R)-Methylmalonyl-CoA <=> Succinyl-CoA (R00833, EC 5.4.99.2). Catalysed by methylmalonyl-CoA mutase: 117300313.

## Photorespiration (module M00532, partly present)
1. D-Ribulose 1,5-bisphosphate => 2-Phosphoglycolate + 3-Phospho-D-glycerate. Reaction R03140. No gene is listed for this step.
2. 2-Phosphoglycolate => Glycolate. 2-Phosphoglycolate + H2O <=> Glycolate + Orthophosphate (R01334, EC 3.1.3.18). Catalysed by phosphoglycolate phosphatase: 117305229.
3. Glycolate + Oxygen <=> Glyoxylate + Hydrogen peroxide (R00475, EC 1.1.3.15). Catalysed by (S)-2-hydroxy-acid oxidase: 117288424, 117290963, 117293305, 117295388, 117297915, 117303733, 117303734, 117303919, 117306801.
4. Hydrogen peroxide => Oxygen. 2 Hydrogen peroxide <=> Oxygen + 2 H2O (R00009, EC 1.11.1.6). Catalysed by catalase: 117291479.
5. From the product of step 3: Glyoxylate + L-Glutamate => 2-Oxoglutarate + Glycine. Glycine + 2-Oxoglutarate <=> Glyoxylate + L-Glutamate (R00372, EC 2.6.1.44). Catalysed by alanine-glyoxylate transaminase / (R)-3-amino-2-methylpropionate-pyruvate transaminase: 117305989; alanine-glyoxylate transaminase / serine-glyoxylate transaminase / serine-pyruvate transaminase: 117302772.
Alternative to step 5: Glyoxylate => Glycine. L-Alanine + Glyoxylate <=> Pyruvate + Glycine (R00369, EC 2.6.1.44). Catalysed by alanine-glyoxylate transaminase / (R)-3-amino-2-methylpropionate-pyruvate transaminase: 117305989; alanine-glyoxylate transaminase / serine-glyoxylate transaminase / serine-pyruvate transaminase: 117302772.
6. Glycine => L-Serine. 5,10-Methylenetetrahydrofolate + Glycine + H2O <=> Tetrahydrofolate + L-Serine (R00945, EC 2.1.2.1). Catalysed by glycine hydroxymethyltransferase: 117287914, 117292603.
7. L-Serine + Glyoxylate <=> Hydroxypyruvate + Glycine (R00588, EC 2.6.1.45). Catalysed by alanine-glyoxylate transaminase / serine-glyoxylate transaminase / serine-pyruvate transaminase: 117302772.
8. Hydroxypyruvate => D-Glycerate. D-Glycerate + NAD+ <=> Hydroxypyruvate + NADH + H+ (R01388, EC 1.1.1.81). Catalysed by glyoxylate/hydroxypyruvate reductase: 117303689, 117303692. Alternatively: D-Glycerate + NADP+ <=> Hydroxypyruvate + NADPH + H+ (R01392, EC 1.1.1.79, 1.1.1.81). Catalysed by glyoxylate/hydroxypyruvate reductase: 117303689, 117303692.
9. D-Glycerate => 3-Phospho-D-glycerate. Reaction R01514. No gene is listed for this step.
10. From the product of step 7: Glycine => Ammonia. Glycine + Tetrahydrofolate + NAD+ <=> 5,10-Methylenetetrahydrofolate + Ammonia + CO2 + NADH + H+ (R01221, EC 1.4.1.27). Catalysed by glycine cleavage system P protein (glycine dehydrogenase): 117297954; dihydrolipoyl dehydrogenase: 117307409; glycine cleavage system T protein (aminomethyltransferase): 117307435; glycine cleavage system H protein: 117289656.

## Glyoxylate cycle (module M00012, partly present)
1. Acetyl-CoA + Oxaloacetate <=> Citrate. Citrate + CoA <=> Acetyl-CoA + H2O + Oxaloacetate (R00351, EC 2.3.3.1). Catalysed by citrate synthase: 117299892.
2. Citrate <=> cis-Aconitate. Citrate <=> cis-Aconitate + H2O (R01325, EC 4.2.1.3). Catalysed by aconitate hydratase: 117287873, 117292311.
3. cis-Aconitate <=> Isocitrate. Isocitrate <=> cis-Aconitate + H2O (R01900, EC 4.2.1.3). Catalysed by aconitate hydratase: 117287873, 117292311.
4. Isocitrate => Glyoxylate. Reaction R00479. No gene is listed for this step.
5. Acetyl-CoA + Glyoxylate => (S)-Malate. Reaction R00472 or R00473 then R10612. No gene is listed for this step.
6. (S)-Malate <=> Oxaloacetate. (S)-Malate + NAD+ <=> Oxaloacetate + NADH + H+ (R00342, EC 1.1.1.37). Catalysed by malate dehydrogenase: 117291883; malate dehydrogenase: 117290758.

## Further reactions
Acetyl-CoA => Acetoacetyl-CoA. 2 Acetyl-CoA <=> CoA + Acetoacetyl-CoA (R00238, EC 2.3.1.9). Catalysed by acetyl-CoA C-acetyltransferase: 117296785, 117296953.
(2S)-Ethylmalonyl-CoA <=> (2R)-Ethylmalonyl-CoA (R09979, EC 5.1.99.1). Catalysed by methylmalonyl-CoA/ethylmalonyl-CoA epimerase: 117295441.
Glycolate <=> Glyoxylate. Glycolate + NADP+ <=> Glyoxylate + NADPH + H+ (R00465, EC 1.1.1.79). Catalysed by glyoxylate/hydroxypyruvate reductase: 117303689, 117303692.
L-Glutamate => L-Glutamine. ATP + L-Glutamate + Ammonia <=> ADP + Orthophosphate + L-Glutamine (R00253, EC 6.3.1.2). Catalysed by glutamine synthetase: 117303258.
Hydroxypyruvate <=> 2-Hydroxy-3-oxopropanoate (R01394, EC 5.3.1.22). Catalysed by hydroxypyruvate isomerase: 117297404.
D-Glycerate => 2-Phospho-D-glycerate. D-Glycerate + ATP <=> 2-Phospho-D-glycerate + ADP (R08572, EC 2.7.1.165). Catalysed by glycerate 2-kinase: 117305133.
Acetate => Acetyl-CoA. ATP + Acetate + CoA <=> AMP + Diphosphate + Acetyl-CoA (R00235, EC 6.2.1.1). Catalysed by acetyl-CoA synthetase: 117297348, 117304403.
4-Hydroxy-2-oxoglutarate <=> Pyruvate + Glyoxylate (R00470, EC 4.1.3.16). Catalysed by 4-hydroxy-2-oxoglutarate aldolase: 117294569.
N-Formylderivatives => Formate. L-Formylkynurenine + H2O <=> Formate + L-Kynurenine (R01959, EC 3.5.1.9). Catalysed by arylformamidase: 117303166.

## Modules complete in this genome
Propanoyl-CoA metabolism, propanoyl-CoA => succinyl-CoA (M00741)
Glycine cleavage system (M00621)
